Malonyl-CoA biosynthesis in Dickeya chrysanthemi Ech1591

Class: Lipid metabolism. Proteins placed by automatic annotation (unreviewed entries).

Sub-pathway: malonyl-CoA from acetyl-CoA
Step 1 of 1: biotin carboxylase (EC 6.3.4.14). Genes: Dd1591_3842 (C6CM99)
  N(6)-biotinyl-L-lysyl-[protein] + hydrogencarbonate + ATP = N(6)-carboxybiotinyl-L-lysyl-[protein] + ADP + phosphate + H(+) [RHEA:13501]
Step 1 of 1: acetyl-CoA carboxytransferase (EC 2.1.3.15). Genes: accD (Dd1591_1370, C6CEC2), accA (Dd1591_3149, C6CER6)
  N(6)-carboxybiotinyl-L-lysyl-[protein] + acetyl-CoA = N(6)-biotinyl-L-lysyl-[protein] + malonyl-CoA [RHEA:54728]
